Pathway: C5-Branched dibasic acid metabolism - Treponema putidum
KEGG pathway tpk00660
Organism: Treponema putidum (Prokaryotes > Bacteria > Spirochaetota > Treponema)
Derived from the reference map by orthology, which does not show that the pathway is active here.
Class: Metabolism > Carbohydrate metabolism

[Reactions]
  L-threo-3-Methylaspartate <=> L-Glutamate (R00262, EC 5.4.99.1). Catalysed by methylaspartate mutase sigma subunit: JO40_00630; methylaspartate mutase epsilon subunit: JO40_01080.
  L-threo-3-Methylaspartate => Mesaconate. L-threo-3-Methylaspartate <=> Mesaconate + Ammonia (R03696, EC 4.3.1.2). Catalysed by methylaspartate ammonia-lyase: JO40_01075.
